MapMan bin: Carbohydrate metabolism > starch metabolism > degradation > phosphorylation > phosphoglucan, water dikinase (PWD)
Species: Aegilops tauschii
Database: MapMan bin assignment (PLAZA 5.0)
Identifier: 3.2.3.1.2
Parent bin: Carbohydrate metabolism > starch metabolism > degradation > phosphorylation

Genes assigned to this bin (1):
- AET7Gv20100800
